maker-scaffold05131-augustus-gene-0.18 targets (part 2 of 2)
Castanea mollissima, PlantRegMap

Genes with the motif in their promoter, continued:
maker-scaffold00134-augustus-gene-1.24, maker-scaffold00134-snap-gene-1.30, maker-scaffold00135-snap-gene-1.37, maker-scaffold00159-snap-gene-0.38, maker-scaffold00173-snap-gene-0.44, maker-scaffold00184-augustus-gene-0.32, maker-scaffold00199-augustus-gene-1.21, maker-scaffold00214-snap-gene-1.34, maker-scaffold00249-augustus-gene-0.30, maker-scaffold00255-augustus-gene-1.13, maker-scaffold00261-snap-gene-0.36, maker-scaffold00305-augustus-gene-0.33, maker-scaffold00365-snap-gene-1.17, maker-scaffold00406-snap-gene-0.49, maker-scaffold00410-snap-gene-0.59, maker-scaffold00414-snap-gene-1.18, maker-scaffold00419-augustus-gene-0.35, maker-scaffold00423-snap-gene-0.30, maker-scaffold00427-snap-gene-0.47, maker-scaffold00432-snap-gene-0.35, maker-scaffold00441-augustus-gene-1.20, maker-scaffold00445-augustus-gene-0.57, maker-scaffold00448-augustus-gene-1.15, maker-scaffold00460-snap-gene-1.14, maker-scaffold00475-augustus-gene-1.16,
maker-scaffold00484-snap-gene-1.15, maker-scaffold00488-snap-gene-0.29, maker-scaffold00504-augustus-gene-1.13, maker-scaffold00568-snap-gene-0.19, maker-scaffold00569-augustus-gene-1.14, maker-scaffold00585-augustus-gene-0.21, maker-scaffold00585-augustus-gene-0.22, maker-scaffold00588-snap-gene-0.49, maker-scaffold00595-snap-gene-0.26, maker-scaffold00598-snap-gene-0.53, maker-scaffold00602-snap-gene-0.59, maker-scaffold00640-augustus-gene-0.48, maker-scaffold00654-augustus-gene-0.42, maker-scaffold00666-augustus-gene-0.44, maker-scaffold00673-snap-gene-0.34, maker-scaffold00705-augustus-gene-0.43, maker-scaffold00710-augustus-gene-0.45, maker-scaffold00721-snap-gene-0.26, maker-scaffold00725-snap-gene-0.47, maker-scaffold00728-augustus-gene-0.32, maker-scaffold00732-snap-gene-0.50, maker-scaffold00766-snap-gene-0.39, maker-scaffold00797-augustus-gene-0.24, maker-scaffold00802-snap-gene-0.46, maker-scaffold00807-augustus-gene-0.24,
maker-scaffold00856-augustus-gene-0.33, maker-scaffold00878-augustus-gene-0.35, maker-scaffold00880-augustus-gene-0.41, maker-scaffold00890-snap-gene-0.39, maker-scaffold00916-augustus-gene-0.36, maker-scaffold00920-augustus-gene-0.43, maker-scaffold00938-snap-gene-0.39, maker-scaffold00939-snap-gene-0.45, maker-scaffold00940-snap-gene-0.44, maker-scaffold00945-augustus-gene-0.38, maker-scaffold00961-augustus-gene-0.22, maker-scaffold01024-augustus-gene-0.33, maker-scaffold01025-augustus-gene-0.33, maker-scaffold01046-snap-gene-0.26, maker-scaffold01110-snap-gene-0.33, maker-scaffold01123-snap-gene-0.43, maker-scaffold01202-snap-gene-0.32, maker-scaffold01207-augustus-gene-0.36, maker-scaffold01217-augustus-gene-0.27, maker-scaffold01259-snap-gene-0.37, maker-scaffold01265-snap-gene-0.40, maker-scaffold01273-snap-gene-0.34, maker-scaffold01276-augustus-gene-0.31, maker-scaffold01276-augustus-gene-0.33, maker-scaffold01290-augustus-gene-0.18,
maker-scaffold01313-snap-gene-0.47, maker-scaffold01317-snap-gene-0.35, maker-scaffold01341-snap-gene-0.45, maker-scaffold01372-augustus-gene-0.32, maker-scaffold01413-snap-gene-0.32, maker-scaffold01425-augustus-gene-0.41, maker-scaffold01425-augustus-gene-0.43, maker-scaffold01480-augustus-gene-0.34, maker-scaffold01628-augustus-gene-0.26, maker-scaffold01642-augustus-gene-0.37, maker-scaffold01664-augustus-gene-0.27, maker-scaffold01670-augustus-gene-0.28, maker-scaffold01675-snap-gene-0.17, maker-scaffold01677-augustus-gene-0.31, maker-scaffold01681-augustus-gene-0.18, maker-scaffold01741-snap-gene-0.22, maker-scaffold01761-augustus-gene-0.25, maker-scaffold01795-augustus-gene-0.30, maker-scaffold01812-snap-gene-0.39, maker-scaffold01846-snap-gene-0.48, maker-scaffold01859-augustus-gene-0.25, maker-scaffold01897-augustus-gene-0.18, maker-scaffold01898-snap-gene-0.34, maker-scaffold01911-augustus-gene-0.24, maker-scaffold01993-snap-gene-0.27,
maker-scaffold02000-snap-gene-0.39, maker-scaffold02014-augustus-gene-0.29, maker-scaffold02081-augustus-gene-0.35, maker-scaffold02085-augustus-gene-0.22, maker-scaffold02112-snap-gene-0.22, maker-scaffold02132-augustus-gene-0.24, maker-scaffold02135-snap-gene-0.33, maker-scaffold02137-augustus-gene-0.19, maker-scaffold02137-snap-gene-0.21, maker-scaffold02143-snap-gene-0.30, maker-scaffold02146-augustus-gene-0.26, maker-scaffold02146-snap-gene-0.28, maker-scaffold02154-augustus-gene-0.20, maker-scaffold02190-snap-gene-0.27, maker-scaffold02203-augustus-gene-0.25, maker-scaffold02269-augustus-gene-0.30, maker-scaffold02281-snap-gene-0.23, maker-scaffold02304-augustus-gene-0.23, maker-scaffold02344-augustus-gene-0.16, maker-scaffold02404-snap-gene-0.32, maker-scaffold02428-augustus-gene-0.20, maker-scaffold02482-snap-gene-0.18, maker-scaffold02487-augustus-gene-0.20, maker-scaffold02489-augustus-gene-0.22, maker-scaffold02583-augustus-gene-0.30,
maker-scaffold02605-snap-gene-0.22, maker-scaffold02615-snap-gene-0.33, maker-scaffold02622-snap-gene-0.18, maker-scaffold02639-snap-gene-0.16, maker-scaffold02659-snap-gene-0.28, maker-scaffold02676-augustus-gene-0.33, maker-scaffold02699-augustus-gene-0.15, maker-scaffold02763-snap-gene-0.19, maker-scaffold02819-snap-gene-0.30, maker-scaffold02824-augustus-gene-0.21, maker-scaffold02889-augustus-gene-0.20, maker-scaffold02893-snap-gene-0.48, maker-scaffold02898-snap-gene-0.30, maker-scaffold02934-augustus-gene-0.36, maker-scaffold02978-augustus-gene-0.25, maker-scaffold03046-snap-gene-0.16, maker-scaffold03062-augustus-gene-0.26, maker-scaffold03079-augustus-gene-0.22, maker-scaffold03095-snap-gene-0.20, maker-scaffold03136-augustus-gene-0.28, maker-scaffold03219-augustus-gene-0.11, maker-scaffold03231-augustus-gene-0.22, maker-scaffold03258-snap-gene-0.22, maker-scaffold03269-augustus-gene-0.15, maker-scaffold03284-augustus-gene-0.19,
maker-scaffold03299-snap-gene-0.26, maker-scaffold03309-snap-gene-0.30, maker-scaffold03339-snap-gene-0.18, maker-scaffold03445-augustus-gene-0.20, maker-scaffold03485-augustus-gene-0.16, maker-scaffold03490-snap-gene-0.25, maker-scaffold03491-augustus-gene-0.25, maker-scaffold03516-augustus-gene-0.18, maker-scaffold03555-snap-gene-0.17, maker-scaffold03575-augustus-gene-0.18, maker-scaffold03620-augustus-gene-0.11, maker-scaffold03683-augustus-gene-0.24, maker-scaffold03756-augustus-gene-0.20, maker-scaffold03763-augustus-gene-0.21, maker-scaffold03880-snap-gene-0.33, maker-scaffold03892-snap-gene-0.29, maker-scaffold04035-snap-gene-0.18, maker-scaffold04078-augustus-gene-0.16, maker-scaffold04216-augustus-gene-0.18, maker-scaffold04237-snap-gene-0.16, maker-scaffold04324-augustus-gene-0.11, maker-scaffold04325-augustus-gene-0.6, maker-scaffold04461-snap-gene-0.26, maker-scaffold04611-snap-gene-0.17, maker-scaffold04668-snap-gene-0.22,
maker-scaffold04694-snap-gene-0.21, maker-scaffold04758-snap-gene-0.15, maker-scaffold04884-snap-gene-0.23, maker-scaffold04987-augustus-gene-0.13, maker-scaffold05126-augustus-gene-0.11, maker-scaffold05133-snap-gene-0.24, maker-scaffold05244-augustus-gene-0.12, maker-scaffold05291-augustus-gene-0.16, maker-scaffold05313-augustus-gene-0.14, maker-scaffold05329-snap-gene-0.15, maker-scaffold05404-snap-gene-0.27, maker-scaffold05413-snap-gene-0.19, maker-scaffold05424-augustus-gene-0.11, maker-scaffold05501-snap-gene-0.15, maker-scaffold05581-augustus-gene-0.10, maker-scaffold05592-augustus-gene-0.10, maker-scaffold05645-snap-gene-0.10, maker-scaffold05662-snap-gene-0.17, maker-scaffold05715-snap-gene-0.8, maker-scaffold05781-augustus-gene-0.17, maker-scaffold05863-augustus-gene-0.15, maker-scaffold05870-snap-gene-0.15, maker-scaffold05918-snap-gene-0.15, maker-scaffold06155-augustus-gene-0.11, maker-scaffold06179-snap-gene-0.14,
maker-scaffold06365-snap-gene-0.31, maker-scaffold06427-snap-gene-0.21, maker-scaffold06462-augustus-gene-0.9, maker-scaffold06474-augustus-gene-0.10, maker-scaffold06501-snap-gene-0.15, maker-scaffold06569-augustus-gene-0.19, maker-scaffold06721-augustus-gene-0.10, maker-scaffold06835-augustus-gene-0.15, maker-scaffold06953-augustus-gene-0.14, maker-scaffold06957-augustus-gene-0.11, maker-scaffold06985-augustus-gene-0.4, maker-scaffold07011-snap-gene-0.11, maker-scaffold07020-snap-gene-0.8, maker-scaffold07056-snap-gene-0.6, maker-scaffold07085-augustus-gene-0.8, maker-scaffold07209-snap-gene-0.11, maker-scaffold07214-augustus-gene-0.11, maker-scaffold07251-augustus-gene-0.9, maker-scaffold07261-snap-gene-0.9, maker-scaffold07280-augustus-gene-0.9, maker-scaffold07294-snap-gene-0.8, maker-scaffold07325-augustus-gene-0.2, maker-scaffold07333-augustus-gene-0.10, maker-scaffold07391-augustus-gene-0.4, maker-scaffold07465-augustus-gene-0.13,
maker-scaffold07478-augustus-gene-0.12, maker-scaffold07486-augustus-gene-0.8, maker-scaffold07501-augustus-gene-0.11, maker-scaffold07559-snap-gene-0.17, maker-scaffold07734-augustus-gene-0.7, maker-scaffold07741-augustus-gene-0.14, maker-scaffold07754-augustus-gene-0.5, maker-scaffold07766-augustus-gene-0.10, maker-scaffold07817-snap-gene-0.9, maker-scaffold07833-snap-gene-0.15, maker-scaffold08012-snap-gene-0.19, maker-scaffold08022-snap-gene-0.10, maker-scaffold08054-augustus-gene-0.8, maker-scaffold08054-snap-gene-0.9, maker-scaffold08114-snap-gene-0.11, maker-scaffold08210-snap-gene-0.8, maker-scaffold08243-snap-gene-0.15, maker-scaffold08261-snap-gene-0.13, maker-scaffold08297-augustus-gene-0.5, maker-scaffold08302-augustus-gene-0.6, maker-scaffold08371-snap-gene-0.7, maker-scaffold08422-augustus-gene-0.9, maker-scaffold08468-augustus-gene-0.14, maker-scaffold08519-snap-gene-0.17, maker-scaffold08524-snap-gene-0.5,
maker-scaffold08587-augustus-gene-0.10, maker-scaffold08643-augustus-gene-0.7, maker-scaffold08650-snap-gene-0.13, maker-scaffold08656-snap-gene-0.10, maker-scaffold08742-snap-gene-0.17, maker-scaffold08788-augustus-gene-0.4, maker-scaffold09035-snap-gene-0.9, maker-scaffold09069-augustus-gene-0.9, maker-scaffold09089-snap-gene-0.7, maker-scaffold09475-snap-gene-0.9, maker-scaffold09561-augustus-gene-0.6, maker-scaffold09732-snap-gene-0.9, maker-scaffold09760-augustus-gene-0.8, maker-scaffold09780-augustus-gene-0.7, maker-scaffold09856-augustus-gene-0.7, maker-scaffold09864-augustus-gene-0.7, maker-scaffold09868-snap-gene-0.12, maker-scaffold09896-snap-gene-0.11, maker-scaffold09959-augustus-gene-0.6, maker-scaffold10059-snap-gene-0.10, maker-scaffold10074-augustus-gene-0.7, maker-scaffold10102-snap-gene-0.9, maker-scaffold10181-snap-gene-0.13, maker-scaffold10189-snap-gene-0.8, maker-scaffold10196-snap-gene-0.15,
maker-scaffold10215-augustus-gene-0.6, maker-scaffold10216-snap-gene-0.5, maker-scaffold10240-snap-gene-0.13, maker-scaffold10507-augustus-gene-0.7, maker-scaffold10569-augustus-gene-0.6, maker-scaffold10591-augustus-gene-0.8, maker-scaffold10619-snap-gene-0.14, maker-scaffold10673-augustus-gene-0.10, maker-scaffold10680-snap-gene-0.8, maker-scaffold10760-snap-gene-0.6, maker-scaffold10794-augustus-gene-0.2, maker-scaffold10876-augustus-gene-0.7, maker-scaffold11229-augustus-gene-0.6, maker-scaffold11693-snap-gene-0.9, maker-scaffold11753-augustus-gene-0.9, maker-scaffold11803-augustus-gene-0.7, maker-scaffold11968-snap-gene-0.5, maker-scaffold12275-snap-gene-0.6, maker-scaffold12299-augustus-gene-0.7, maker-scaffold12312-snap-gene-0.8, maker-scaffold12392-snap-gene-0.7, maker-scaffold12466-snap-gene-0.4, maker-scaffold12496-snap-gene-0.5, maker-scaffold12508-snap-gene-0.8, maker-scaffold12759-augustus-gene-0.3,
maker-scaffold12857-snap-gene-0.2, maker-scaffold13245-snap-gene-0.9, maker-scaffold13449-augustus-gene-0.2, maker-scaffold13480-augustus-gene-0.8, maker-scaffold13522-snap-gene-0.4, maker-scaffold13603-augustus-gene-0.7, maker-scaffold13724-snap-gene-0.4, maker-scaffold13797-snap-gene-0.9, maker-scaffold13887-snap-gene-0.3, maker-scaffold14019-augustus-gene-0.2, maker-scaffold14056-snap-gene-0.4, maker-scaffold14140-augustus-gene-0.5, maker-scaffold14206-augustus-gene-0.3, maker-scaffold14432-snap-gene-0.9, maker-scaffold14473-augustus-gene-0.2, maker-scaffold14511-augustus-gene-0.3, maker-scaffold15340-snap-gene-0.7, maker-scaffold15461-snap-gene-0.4, maker-scaffold15761-snap-gene-0.7, maker-scaffold15817-augustus-gene-0.3, maker-scaffold15866-snap-gene-0.11, maker-scaffold16507-augustus-gene-0.8, maker-scaffold16586-augustus-gene-0.5, maker-scaffold16597-snap-gene-0.5, maker-scaffold16634-snap-gene-0.4,
maker-scaffold16766-augustus-gene-0.0, maker-scaffold16852-snap-gene-0.5, maker-scaffold17206-augustus-gene-0.6, maker-scaffold17358-snap-gene-0.3, maker-scaffold17364-snap-gene-0.4, maker-scaffold17523-snap-gene-0.7, maker-scaffold18226-augustus-gene-0.7, maker-scaffold18383-snap-gene-0.4, maker-scaffold18425-snap-gene-0.4, maker-scaffold18698-snap-gene-0.4, maker-scaffold18979-snap-gene-0.4, maker-scaffold19096-augustus-gene-0.4, maker-scaffold20559-snap-gene-0.7, maker-scaffold20962-snap-gene-0.3, maker-scaffold21231-augustus-gene-0.4, maker-scaffold21923-augustus-gene-0.2, maker-scaffold21966-snap-gene-0.6, maker-scaffold22684-augustus-gene-0.3, maker-scaffold22709-augustus-gene-0.1, maker-scaffold22754-augustus-gene-0.2, maker-scaffold22762-snap-gene-0.5, maker-scaffold22996-augustus-gene-0.4, maker-scaffold24105-snap-gene-0.5, maker-scaffold24246-snap-gene-0.3, maker-scaffold24649-snap-gene-0.7,
maker-scaffold25595-augustus-gene-0.0, maker-scaffold25636-augustus-gene-0.2, maker-scaffold27345-augustus-gene-0.4, maker-scaffold29115-augustus-gene-0.2, maker-scaffold29221-snap-gene-0.3, maker-scaffold30277-snap-gene-0.3, maker-scaffold31821-augustus-gene-0.3, maker-scaffold32466-snap-gene-0.3, maker-scaffold33459-snap-gene-0.3, maker-scaffold34141-snap-gene-0.3, maker-scaffold34382-augustus-gene-0.2, maker-scaffold36395-augustus-gene-0.9, maker-scaffold37313-augustus-gene-0.2, maker-scaffold38592-augustus-gene-0.2, maker-scaffold39075-augustus-gene-0.2, maker-scaffold39464-augustus-gene-0.2, maker-scaffold40854-augustus-gene-0.2, snap_masked-scaffold00027-abinit-gene-0.26, snap_masked-scaffold00047-abinit-gene-0.19, snap_masked-scaffold00092-abinit-gene-0.28, snap_masked-scaffold00212-abinit-gene-1.23, snap_masked-scaffold00298-abinit-gene-0.30, snap_masked-scaffold00298-abinit-gene-1.6, snap_masked-scaffold00339-abinit-gene-1.8, snap_masked-scaffold00386-abinit-gene-0.12,
snap_masked-scaffold00390-abinit-gene-0.17, snap_masked-scaffold00787-abinit-gene-0.17, snap_masked-scaffold00985-abinit-gene-0.20, snap_masked-scaffold01148-abinit-gene-0.17, snap_masked-scaffold01173-abinit-gene-0.15, snap_masked-scaffold01586-abinit-gene-0.26, snap_masked-scaffold01806-abinit-gene-0.23, snap_masked-scaffold01858-abinit-gene-0.27, snap_masked-scaffold01902-abinit-gene-0.10, snap_masked-scaffold02380-abinit-gene-0.20, snap_masked-scaffold02435-abinit-gene-0.11, snap_masked-scaffold02683-abinit-gene-0.10, snap_masked-scaffold03255-abinit-gene-0.9, snap_masked-scaffold03479-abinit-gene-0.11, snap_masked-scaffold04001-abinit-gene-0.9, snap_masked-scaffold04232-abinit-gene-0.12, snap_masked-scaffold04274-abinit-gene-0.9, snap_masked-scaffold04347-abinit-gene-0.7, snap_masked-scaffold04694-abinit-gene-0.8, snap_masked-scaffold04850-abinit-gene-0.13, snap_masked-scaffold04908-abinit-gene-0.10, snap_masked-scaffold05299-abinit-gene-0.12, snap_masked-scaffold05825-abinit-gene-0.8, snap_masked-scaffold06720-abinit-gene-0.9, snap_masked-scaffold06748-abinit-gene-0.9,
snap_masked-scaffold06845-abinit-gene-0.6, snap_masked-scaffold07023-abinit-gene-0.9, snap_masked-scaffold07556-abinit-gene-0.1, snap_masked-scaffold08216-abinit-gene-0.5, snap_masked-scaffold08485-abinit-gene-0.19, snap_masked-scaffold09683-abinit-gene-0.10, snap_masked-scaffold09995-abinit-gene-0.5, snap_masked-scaffold10158-abinit-gene-0.11, snap_masked-scaffold11335-abinit-gene-0.4, snap_masked-scaffold11992-abinit-gene-0.5, snap_masked-scaffold12536-abinit-gene-0.6, snap_masked-scaffold14306-abinit-gene-0.1, snap_masked-scaffold14739-abinit-gene-0.1, snap_masked-scaffold15484-abinit-gene-0.3, snap_masked-scaffold16044-abinit-gene-0.3, snap_masked-scaffold16229-abinit-gene-0.1, snap_masked-scaffold16318-abinit-gene-0.2, snap_masked-scaffold16590-abinit-gene-0.2, snap_masked-scaffold16751-abinit-gene-0.5, snap_masked-scaffold16812-abinit-gene-0.7, snap_masked-scaffold17089-abinit-gene-0.2, snap_masked-scaffold18521-abinit-gene-0.2, snap_masked-scaffold18561-abinit-gene-0.1, snap_masked-scaffold19398-abinit-gene-0.2, snap_masked-scaffold22008-abinit-gene-0.4,
snap_masked-scaffold23927-abinit-gene-0.1, snap_masked-scaffold25153-abinit-gene-0.0, snap_masked-scaffold28267-abinit-gene-0.1, snap_masked-scaffold28634-abinit-gene-0.2, snap_masked-scaffold31772-abinit-gene-0.1
